# Histidine metabolism - Ralstonia pickettii DTP0602
KEGG pathway rpj00340
Organism: Ralstonia pickettii DTP0602 (Prokaryotes > Bacteria > Betaproteobacteria > Ralstonia)
Genes are placed on KEGG's reference pathway by orthology. The organism may not use every step.
Class: Metabolism > Amino acid metabolism

Histidine biosynthesis, PRPP => histidine (module M00026, complete in this genome):
1. 5-Phospho-alpha-D-ribose 1-diphosphate <=> 1-(5-Phospho-D-ribosyl)-ATP. 1-(5-Phospho-D-ribosyl)-ATP + Diphosphate <=> ATP + 5-Phospho-alpha-D-ribose 1-diphosphate (R01071, EC 2.4.2.17). Catalysed by ATP phosphoribosyltransferase: hisG (N234_19180); ATP phosphoribosyltransferase regulatory subunit: hisZ (N234_13630).
2. 1-(5-Phospho-D-ribosyl)-ATP => Phosphoribosyl-AMP. 1-(5-Phospho-D-ribosyl)-ATP + H2O <=> Phosphoribosyl-AMP + Diphosphate (R04035, EC 3.6.1.31). Catalysed by phosphoribosyl-ATP pyrophosphohydrolase: N234_19135.
3. Phosphoribosyl-AMP => 5-(5-Phospho-D-ribosylaminoformimino)-1-(5-phosphoribosyl)-imidazole-4-carboxamide. Phosphoribosyl-AMP + H2O <=> 5-(5-Phospho-D-ribosylaminoformimino)-1-(5-phosphoribosyl)-imidazole-4-carboxamide (R04037, EC 3.5.4.19). Catalysed by phosphoribosyl-AMP cyclohydrolase: N234_19140.
4. 5-(5-Phospho-D-ribosylaminoformimino)-1-(5-phosphoribosyl)-imidazole-4-carboxamide <=> N-(5'-Phospho-D-1'-ribulosylformimino)-5-amino-1-(5''-phospho-D-ribosyl)-4-imidazolecarboxamide (R04640, EC 5.3.1.16). Catalysed by phosphoribosylformimino-5-aminoimidazole carboxamide ribotide isomerase: N234_19150.
5. N-(5'-Phospho-D-1'-ribulosylformimino)-5-amino-1-(5''-phospho-D-ribosyl)-4-imidazolecarboxamide => D-erythro-1-(Imidazol-4-yl)glycerol 3-phosphate. N-(5'-Phospho-D-1'-ribulosylformimino)-5-amino-1-(5''-phospho-D-ribosyl)-4-imidazolecarboxamide + L-Glutamine <=> D-erythro-1-(Imidazol-4-yl)glycerol 3-phosphate + 1-(5'-Phosphoribosyl)-5-amino-4-imidazolecarboxamide + L-Glutamate (R04558, EC 4.3.2.10). Catalysed by imidazole glycerol-phosphate synthase subunit HisF: N234_19145; imidazole glycerol-phosphate synthase subunit HisH: hisH (N234_19155).
6. D-erythro-1-(Imidazol-4-yl)glycerol 3-phosphate => 3-(Imidazol-4-yl)-2-oxopropyl phosphate. D-erythro-1-(Imidazol-4-yl)glycerol 3-phosphate <=> 3-(Imidazol-4-yl)-2-oxopropyl phosphate + H2O (R03457, EC 4.2.1.19). Catalysed by imidazoleglycerol-phosphate dehydratase: hisB (N234_19165).
7. 3-(Imidazol-4-yl)-2-oxopropyl phosphate <=> L-Histidinol phosphate. L-Histidinol phosphate + 2-Oxoglutarate <=> 3-(Imidazol-4-yl)-2-oxopropyl phosphate + L-Glutamate (R03243, EC 2.6.1.9). Catalysed by histidinol-phosphate aminotransferase: N234_04010, N234_19170.
8. L-Histidinol phosphate => L-Histidinol. L-Histidinol phosphate + H2O <=> L-Histidinol + Orthophosphate (R03013, EC 3.1.3.15). Catalysed by histidinol-phosphatase: N234_23565.
9. L-Histidinol => L-Histidinal. L-Histidinol + NAD+ <=> L-Histidinal + NADH + H+ (R03012, EC 1.1.1.23). Catalysed by histidinol dehydrogenase: N234_19175.
10. L-Histidinal => L-Histidine. L-Histidinal + H2O + NAD+ <=> L-Histidine + NADH + H+ (R01163, EC 1.1.1.23). Catalysed by histidinol dehydrogenase: N234_19175.

Histidine degradation, histidine => N-formiminoglutamate => glutamate (module M00045, complete in this genome):
1. L-Histidine => Urocanate. L-Histidine <=> Urocanate + Ammonia (R01168, EC 4.3.1.3). Catalysed by histidine ammonia-lyase: N234_17240, N234_34115.
2. Urocanate => 4-Imidazolone-5-propanoate. 4-Imidazolone-5-propanoate <=> Urocanate + H2O (R02914, EC 4.2.1.49). Catalysed by urocanate hydratase: N234_03500, N234_17235.
3. 4-Imidazolone-5-propanoate => N-Formimino-L-glutamate. 4-Imidazolone-5-propanoate + H2O <=> N-Formimino-L-glutamate (R02288, EC 3.5.2.7). Catalysed by imidazolonepropionase: N234_17225.
4. N-Formimino-L-glutamate => N-Formyl-L-glutamate. N-Formimino-L-glutamate + H2O <=> N-Formyl-L-glutamate + Ammonia (R02286, EC 3.5.3.13). Catalysed by formimidoylglutamate deiminase: N234_17220.
5. N-Formyl-L-glutamate => L-Glutamate. N-Formyl-L-glutamate + H2O <=> Formate + L-Glutamate (R00525, EC 3.5.1.68). Catalysed by N-formylglutamate deformylase: N234_17215.
* Alternative to steps 4-5: N-Formimino-L-glutamate => L-Glutamate. N-Formimino-L-glutamate + H2O <=> L-Glutamate + Formamide (R02285, EC 3.5.3.8). Catalysed by formiminoglutamase: N234_03490.

Further reactions:
* L-Histidine => Hercynine. L-Histidine + 3 S-Adenosyl-L-methionine + H+ <=> Hercynine + 3 S-Adenosyl-L-homocysteine (R01169, EC 2.1.1.44). Catalysed by L-histidine Nalpha-methyltransferase: N234_15270.
* Imidazole-4-acetaldehyde => Imidazole-4-acetate. Imidazole-4-acetaldehyde + NAD+ + H2O <=> Imidazole-4-acetate + NADH + H+ (R04065, EC 1.2.1.3). Catalysed by aldehyde dehydrogenase (NAD+): N234_03770, N234_36370, N234_12630, N234_23300, N234_29465, N234_11175.
* N-Methylhistamine => Methylimidazole acetaldehyde. N-Methylhistamine + H2O + Oxygen <=> Methylimidazole acetaldehyde + Ammonia + Hydrogen peroxide (R04674, EC 1.4.3.4). Catalysed by monoamine oxidase: N234_34470, N234_34540.

Modules complete in this genome:
* Histidine biosynthesis, PRPP => histidine (M00026)
* Histidine degradation, histidine => N-formiminoglutamate => glutamate (M00045)
